UDP-alpha-D-xylose biosynthesis in Methanococcoides burtonii DSM 6242

Class: Nucleotide-sugar biosynthesis. Proteins placed by automatic annotation (unreviewed entries).

Other members. Genes: Mbur_2234 (Q12TX9)
